Organism: Novacetimonas cocois. Proteins placed by automatic annotation (unreviewed entries).

Sub-pathway: UDP-N-acetyl-alpha-D-glucosamine from N-acetyl-alpha-D-glucosamine 1-phosphate
Step 1 of 1: UDP-N-acetylglucosamine diphosphorylase (EC 2.7.7.23); glucosamine-1-phosphate N-acetyltransferase (EC 2.3.1.157). Genes: glmU (NJLHNGOC_01955, A0A365Z0B9)
  N-acetyl-alpha-D-glucosamine 1-phosphate + UTP + H(+) = UDP-N-acetyl-alpha-D-glucosamine + diphosphate [RHEA:13509]
  alpha-D-glucosamine 1-phosphate + acetyl-CoA = N-acetyl-alpha-D-glucosamine 1-phosphate + CoA + H(+) [RHEA:13725]

Pathway: UDP-N-acetyl-alpha-D-glucosamine biosynthesis (nucleotide-sugar biosynthesis) in Novacetimonas cocois.
